Organism: Saprolegnia diclina VS20. Proteins placed by automatic annotation (unreviewed entries).

Member: alkylglycerone-phosphate synthase (EC 2.5.1.26). Genes: SDRG_02647 (T0SB95)
  a long chain fatty alcohol + a 1-acylglycerone 3-phosphate = a 1-O-alkylglycerone 3-phosphate + a long-chain fatty acid + H(+) [RHEA:36171]

Pathway: ether lipid biosynthesis (glycerolipid metabolism) in Saprolegnia diclina VS20.
